Pyruvate metabolism - Acidianus manzaensis
KEGG pathway aman00620
Organism: Acidianus manzaensis (Prokaryotes > Archaea > Thermoproteota > Acidianus)
Projected from a reference pathway through KEGG orthologs, so not all of it need apply to this organism.
Class: Metabolism > Carbohydrate metabolism

[CAM (Crassulacean acid metabolism), dark (module M00168, complete in this genome)]
Step 1: Phosphoenolpyruvate + CO2 => Oxaloacetate. Orthophosphate + Oxaloacetate <=> H2O + Phosphoenolpyruvate + CO2 (R00345, EC 4.1.1.31). Catalysed by phosphoenolpyruvate carboxylase: B6F84_02440.
Step 2: Oxaloacetate <=> (S)-Malate. (S)-Malate + NAD+ <=> Oxaloacetate + NADH + H+ (R00342, EC 1.1.1.37). Catalysed by malate dehydrogenase: B6F84_01335.

[Further reactions]
- Pyruvate <=> Acetyl-CoA. 2 Reduced ferredoxin + Acetyl-CoA + CO2 + 2 H+ <=> 2 Oxidized ferredoxin + Pyruvate + CoA (R01196, EC 1.2.7.1, 1.2.7.11). Catalysed by pyruvate ferredoxin oxidoreductase alpha subunit: B6F84_00950; pyruvate ferredoxin oxidoreductase beta subunit: B6F84_00945, B6F84_13220; pyruvate ferredoxin oxidoreductase delta subunit: B6F84_00955, B6F84_13230; pyruvate ferredoxin oxidoreductase gamma subunit: B6F84_00960, B6F84_13235; 2-oxoglutarate/2-oxoacid ferredoxin oxidoreductase subunit alpha: B6F84_01885, B6F84_03885; 2-oxoglutarate/2-oxoacid ferredoxin oxidoreductase subunit beta: B6F84_01890, B6F84_03890.
- Enzyme N6-(dihydrolipoyl)lysine <=> Enzyme N6-(lipoyl)lysine. Enzyme N6-(dihydrolipoyl)lysine + NAD+ <=> Enzyme N6-(lipoyl)lysine + NADH + H+ (R07618, EC 1.8.1.4). Catalysed by dihydrolipoyl dehydrogenase: B6F84_01900, B6F84_06385, B6F84_09695, B6F84_12560.
- Pyruvate <=> Phosphoenolpyruvate. ATP + Pyruvate + H2O <=> AMP + Phosphoenolpyruvate + Orthophosphate (R00199, EC 2.7.9.2). Catalysed by pyruvate, water dikinase: B6F84_05275, B6F84_11245.
- Phosphoenolpyruvate => Pyruvate. ATP + Pyruvate <=> ADP + Phosphoenolpyruvate (R00200, EC 2.7.1.40). Catalysed by pyruvate kinase: B6F84_02790, B6F84_05190.
- Acetyl phosphate => Acetate. Acetyl phosphate + H2O <=> Acetate + Orthophosphate (R00317, EC 3.6.1.7). Catalysed by acylphosphatase: B6F84_11230.
- Acetate <=> Acetyl-CoA. ATP + Acetate + CoA <=> ADP + Acetyl-CoA + Orthophosphate (R00229, EC 6.2.1.13). Catalysed by acetate---CoA ligase (ADP-forming): B6F84_01610.
- Acetate <=> Acetyl adenylate. ATP + Acetate <=> Diphosphate + Acetyl adenylate (R00316, EC 6.2.1.1). Catalysed by acetyl-CoA synthetase: B6F84_00885, B6F84_00915, B6F84_01030, B6F84_04950, B6F84_05535, B6F84_09095, B6F84_12240, B6F84_13700.
- Acetyl adenylate <=> Acetyl-CoA. Acetyl adenylate + CoA <=> AMP + Acetyl-CoA (R00236, EC 6.2.1.1). Catalysed by acetyl-CoA synthetase: B6F84_00885, B6F84_00915, B6F84_01030, B6F84_04950, B6F84_05535, B6F84_09095, B6F84_12240, B6F84_13700.
- Acetyl-CoA => Acetoacetyl-CoA. 2 Acetyl-CoA <=> CoA + Acetoacetyl-CoA (R00238, EC 2.3.1.9). Catalysed by acetyl-CoA C-acetyltransferase: B6F84_00540, B6F84_00595, B6F84_00895, B6F84_00900, B6F84_03230, B6F84_05245, B6F84_10955.
- (S)-Malate <=> Pyruvate. (S)-Malate + NAD+ <=> Pyruvate + CO2 + NADH + H+ (R00214, EC 1.1.1.38). Catalysed by malate dehydrogenase (oxaloacetate-decarboxylating): B6F84_05170, B6F84_07195.
- Acetyl-CoA => alpha-Isopropylmalate. alpha-Isopropylmalate + CoA <=> Acetyl-CoA + 3-Methyl-2-oxobutanoic acid + H2O (R01213, EC 2.3.3.13). Catalysed by 2-isopropylmalate synthase: B6F84_03100, B6F84_11610.
- (R)-Lactate => Pyruvate. (R)-Lactate + 2 Ferricytochrome c <=> Pyruvate + 2 Ferrocytochrome c + 2 H+ (R00197, EC 1.1.2.4). Catalysed by D-lactate dehydrogenase (cytochrome): B6F84_13195.
- Phosphoenolpyruvate => Pyruvate. Nucleoside triphosphate + Pyruvate <=> NDP + Phosphoenolpyruvate (R02320, EC 2.7.1.40). Catalysed by pyruvate kinase: B6F84_02790, B6F84_05190.
- Oxaloacetate <=> Phosphoenolpyruvate. GTP + Oxaloacetate <=> GDP + Phosphoenolpyruvate + CO2 (R00431, EC 4.1.1.32). Catalysed by phosphoenolpyruvate carboxykinase (GTP): B6F84_05530.
- Oxaloacetate <=> Phosphoenolpyruvate. ITP + Oxaloacetate <=> IDP + Phosphoenolpyruvate + CO2 (R00726, EC 4.1.1.32). Catalysed by phosphoenolpyruvate carboxykinase (GTP): B6F84_05530.
- (S)-Malate <=> Fumarate. (S)-Malate <=> Fumarate + H2O (R01082, EC 4.2.1.2). Catalysed by fumarate hydratase, class II: B6F84_01530.
- Ethanol <=> Acetaldehyde. Ethanol + NAD+ <=> Acetaldehyde + NADH + H+ (R00754, EC 1.1.1.1). Catalysed by alcohol dehydrogenase, propanol-preferring: B6F84_00515, B6F84_00780.
- (R)-S-Lactoylglutathione => (R)-Lactate. (R)-S-Lactoylglutathione + H2O <=> Glutathione + (R)-Lactate (R01736, EC 3.1.2.6). Catalysed by hydroxyacylglutathione hydrolase: B6F84_05630, B6F84_12130.
- Methylglyoxal => Pyruvate. Methylglyoxal + NAD+ + H2O <=> Pyruvate + NADH + H+ (R00203, EC 1.2.1.22). Catalysed by lactaldehyde dehydrogenase / glycolaldehyde dehydrogenase: B6F84_12265.
- (S)-Lactaldehyde => (S)-Lactate. (S)-Lactaldehyde + NAD+ + H2O <=> (S)-Lactate + NADH + H+ (R01446, EC 1.2.1.22). Catalysed by lactaldehyde dehydrogenase / glycolaldehyde dehydrogenase: B6F84_12265.

[Compounds on the reference map, across all species]
Pyruvate; Acetyl-CoA; Acetate; Oxaloacetate; Succinate; Formate; Thiamin diphosphate; Phosphoenolpyruvate; Malonyl-CoA; Acetaldehyde; Fumarate; (S)-Malate; (S)-Lactate; Acetyl phosphate; (R)-Lactate; Acetoacetyl-CoA; (S)-Lactaldehyde; Ethanol; Methylglyoxal; (R)-Lactaldehyde; (R)-2-Hydroxybutane-1,2,4-tricarboxylate; (R)-2-Ethylmalate; alpha-Isopropylmalate; Acetylenedicarboxylate; (R)-S-Lactoylglutathione; 2-Hydroxyethylenedicarboxylate; 2-(alpha-Hydroxyethyl)thiamine diphosphate; Acetyl adenylate; 2-Propylmalate; Enzyme N6-(lipoyl)lysine; Enzyme N6-(dihydrolipoyl)lysine; [Dihydrolipoyllysine-residue acetyltransferase] S-acetyldihydrolipoyllysine

[Modules complete in this genome]
- CAM (Crassulacean acid metabolism), dark (M00168)
- Pyruvate oxidation, pyruvate => acetyl-CoA (M00307)

[Related pathways]
- Glycolysis / Gluconeogenesis; Citrate cycle (TCA cycle); Fatty acid biosynthesis; Alanine, aspartate and glutamate metabolism; Glycine, serine and threonine metabolism; Valine, leucine and isoleucine biosynthesis; Lysine biosynthesis; Glyoxylate and dicarboxylate metabolism; Propanoate metabolism; Butanoate metabolism; Nicotinate and nicotinamide metabolism
